4-aminobutanoate degradation in Pongo abelii

Class: Amino-acid degradation. Proteins placed by automatic annotation (unreviewed entries).

Member: succinate-semialdehyde dehydrogenase (NAD(+)) (EC 1.2.1.24); succinate-semialdehyde dehydrogenase [NAD(P)(+)] (EC 1.2.1.16). Genes: ALDH5A1 (H2PI26)
  succinate semialdehyde + NAD(+) + H2O = succinate + NADH + 2 H(+) [RHEA:13217]
